Biotin biosynthesis in Pseudomonas poae

Class: Cofactor biosynthesis. Proteins placed by automatic annotation (unreviewed entries).

Sub-pathway: 7,8-diaminononanoate from 8-amino-7-oxononanoate (SAM route)
Step 1 of 1: adenosylmethionine--8-amino-7-oxononanoate transaminase (EC 2.6.1.62). Genes: bioA (CQZ99_16595, A0A2S9EL19)
  (8S)-8-amino-7-oxononanoate + S-adenosyl-L-methionine = S-adenosyl-4-methylsulfanyl-2-oxobutanoate + (7R,8S)-7,8-diammoniononanoate [RHEA:16861]

Sub-pathway: biotin from 7,8-diaminononanoate
Step 1 of 2: dethiobiotin synthase (EC 6.3.3.3). Genes: bioD (CQZ99_18990, A0A2S9EIB6)
  (7R,8S)-7,8-diammoniononanoate + CO2 + ATP = (4R,5S)-dethiobiotin + ADP + phosphate + 3 H(+) [RHEA:15805]
Step 2 of 2: biotin synthase (EC 2.8.1.6). Genes: bioB (CQZ99_19010, A0A2S9EI97)
  (4R,5S)-dethiobiotin + (sulfur carrier)-SH + 2 reduced [2Fe-2S]-[ferredoxin] + 2 S-adenosyl-L-methionine = (sulfur carrier)-H + biotin + 2 5'-deoxyadenosine + 2 L-methionine + 2 oxidized [2Fe-2S]-[ferredoxin] [RHEA:22060]

Not placed at a step:
Member: malonyl-[acyl-carrier protein] O-methyltransferase (EC 2.1.1.197). Genes: bioC (CQZ99_18995, A0A2S9EIA0)
  malonyl-[ACP] + S-adenosyl-L-methionine = malonyl-[ACP] methyl ester + S-adenosyl-L-homocysteine [RHEA:17105]
Member: 8-amino-7-oxononanoate synthase (EC 2.3.1.47). Genes: bioF (CQZ99_19005, A0A2S9EIB1)
  6-carboxyhexanoyl-[ACP] + L-alanine + H(+) = (8S)-8-amino-7-oxononanoate + holo-[ACP] + CO2 [RHEA:42288]
